Tryptophan metabolism - Corynebacterium massiliense
KEGG pathway cmas00380
Organism: Corynebacterium massiliense (Prokaryotes > Bacteria > Actinomycetota > Corynebacterium)
Derived from the reference map by orthology, which does not show that the pathway is active here.
Class: Metabolism > Amino acid metabolism

## Reactions
  3-Hydroxyanthranilate => Cinnavalininate. 2 3-Hydroxyanthranilate + 4 Oxygen <=> Cinnavalininate + 2 Superoxide + 2 Hydrogen peroxide + 2 H+ (R02670, EC 1.11.1.6). Catalysed by catalase: katA (CMASS_00890).
  2-Oxoadipate => Glutaryl-CoA. 2-Oxoadipate + CoA + NAD+ <=> Glutaryl-CoA + CO2 + NADH + H+ (R01933, EC 1.2.1.-). Catalysed by dihydrolipoyl dehydrogenase: lpd (CMASS_01145).
  Melatonin => 6-Hydroxymelatonin. Melatonin + [Reduced NADPH---hemoprotein reductase] + Oxygen <=> 6-Hydroxymelatonin + [Oxidized NADPH---hemoprotein reductase] + H2O (R03629, EC 1.14.14.1). Catalysed by cytochrome P450 / NADPH-cytochrome P450 reductase: CMASS_09135.
